KBase model GCF_000968135.1: Alanine, aspartate and glutamate metabolism
Organism: Magnetospira sp. QH-2
12 reactions and 23 genes.
The model file names no subsystems; reactions are grouped by the subsystem or pathway that their identifiers have in BiGG, VMH, KEGG or MetaCyc, so a group may be only a fragment of its pathway.

1. L-Aspartic acid:oxygen oxidoreductase (deaminating) (rxn00262_c0), EC 1.4.3.16, 1.4.3.2
   H2O + O2 + L-Aspartate => NH3 + H2O2 + Oxaloacetate  (cytosol)
   Genes: MGMAQ_RS07095

2. L-Aspartate:2-oxoglutarate aminotransferase (rxn00260_c0), EC 2.6.1.1
   2-Oxoglutarate + L-Aspartate <=> L-Glutamate + Oxaloacetate  (cytosol)
   Genes: MGMAQ_RS08405 and MGMAQ_RS06715 and MGMAQ_RS15360 and MGMAQ_RS12660

3. L-glutamine:D-fructose-6-phosphate isomerase (deaminating) (rxn00555_c0), EC 2.6.1.16
   L-Glutamine + D-fructose-6-phosphate <=> L-Glutamate + D-Glucosamine phosphate  (cytosol)
   Genes: MGMAQ_RS03815

4. L-Glutamate:NAD+ oxidoreductase (deaminating) (rxn00182_c0), EC 1.4.1.2, 1.4.1.3, 1.4.1.4
   H2O + NAD + L-Glutamate <=> NADH + NH3 + 2-Oxoglutarate + H+  (cytosol)
   Genes: MGMAQ_RS00505

5. L-Glutamate:NADP+ oxidoreductase (transaminating) (rxn00085_c0), EC 1.4.1.13
   NADP + 2 L-Glutamate <=> NADPH + 2-Oxoglutarate + L-Glutamine + H+  (cytosol)
   Genes: MGMAQ_RS00485 and MGMAQ_RS13765 and MGMAQ_RS00880 and MGMAQ_RS16665 and MGMAQ_RS00490

6. L-aspartate:L-glutamine amido-ligase (AMP-forming) (rxn00416_c0), EC 6.3.5.4
   H2O + ATP + L-Aspartate + L-Glutamine => PPi + AMP + L-Glutamate + 2 H+ + L-Asparagine  (cytosol)
   Genes: MGMAQ_RS09610 and MGMAQ_RS17565 and MGMAQ_RS00185 and MGMAQ_RS17500 and MGMAQ_RS05425

7. L-Glutamate:ammonia ligase (ADP-forming) (rxn00187_c0), EC 6.3.1.2
   ATP + NH3 + L-Glutamate => ADP + Phosphate + L-Glutamine + H+  (cytosol)
   Genes: MGMAQ_RS08730

8. L-Glutamine amidohydrolase (rxn00189_c0), EC 3.5.1.2, 3.5.1.38, 6.3.5.4
   H2O + L-Glutamine => NH3 + L-Glutamate  (cytosol)
   Genes: MGMAQ_RS16410

9. L-Alanine:glyoxylate aminotransferase (rxn00272_c0), EC 2.6.1.44
   L-Alanine + Glyoxalate <=> Pyruvate + Glycine  (cytosol)
   Genes: MGMAQ_RS12015

10. L-Alanine:NAD+ oxidoreductase (deaminating) (rxn00278_c0), EC 1.4.1.1
   H2O + NAD + L-Alanine <=> NADH + NH3 + Pyruvate + H+  (cytosol)
   Genes: MGMAQ_RS03995

11. L-Citrulline:L-aspartate ligase (AMP-forming) (rxn01434_c0), EC 6.3.4.5
   ATP + L-Aspartate + Citrulline <=> PPi + AMP + 2 H+ + L-Argininosuccinate  (cytosol)
   Genes: MGMAQ_RS17305

12. 2-(Nomega-L-arginino)succinate arginine-lyase (fumarate-forming) (rxn00802_c0), EC 4.3.2.1
   L-Argininosuccinate <=> L-Arginine + Fumarate  (cytosol)
   Genes: MGMAQ_RS13900